Organism: Mus musculus (translated from human by orthology)

Regulation collected from pathway and interaction resources:
1. Ripk3 (Receptor-interacting serine/threonine-protein kinase 3) activates [this gene product] [InnateDB, SIGNOR; PMID 21903422, 19632174]
2. Ogt (UDP-N-acetylglucosamine--peptide N-acetylglucosaminyltransferase 110 kDa subunit) activates [this gene product] [SIGNOR; PMID 34939084]
3. Phkg1 (Phosphorylase b kinase gamma catalytic chain, skeletal muscle/heart isoform) activates [this gene product] [SIGNOR, Wang, iPTMnet; PMID 22225877]
4. Signalling regulators without a cited paper, each activates [this gene product]: Calm1, Calm4, Calm5, Calml3, Phka1, Phka2, Phkb [Wang]
5. Phosphorylation at Ser15 by Phkg1 [SIGNOR; PMID 22225877]
6. Glycosylation at Ser430 by Ogt [SIGNOR; PMID 34939084]
7. Binding partners, no direction known: Pygb [HINT, HuRI, IntAct; PMID 25910212, 33961781, 25416956, 32296183]; [this gene product] [HINT, HPRD; PMID 10949035, 10980448, 12204691, 15603973, 16190745, 18373353, 18434170, 19138846, 37289586]

Target: Pygl
Identifier: Q9ET01
Protein name: Glycogen phosphorylase, liver form